Citrate cycle (TCA cycle) - Amphiura filiformis
KEGG pathway afil00020
Organism: Amphiura filiformis (Eukaryotes > Animals > other Deuterostomes > Echinoderms)
Projected from a reference pathway through KEGG orthologs, so not all of it need apply to this organism.
Only part of this genome's gene assignments is listed here.
Class: Metabolism > Carbohydrate metabolism

[Citrate cycle, first carbon oxidation, oxaloacetate => 2-oxoglutarate (module M00010, complete in this genome)]
1. Oxaloacetate + Acetyl-CoA <=> Citrate. Citrate + CoA <=> Acetyl-CoA + H2O + Oxaloacetate (R00351, EC 2.3.3.1). Catalysed by citrate synthase: 140150495.
2. Citrate <=> Isocitrate. Reaction R01325 then R01900 or R01324.
3. Isocitrate => 2-Oxoglutarate. Isocitrate + NADP+ <=> Oxalosuccinate + NADPH + H+ (R01899, EC 1.1.1.42). Catalysed by isocitrate dehydrogenase: 140150577. Then: Oxalosuccinate <=> 2-Oxoglutarate + CO2 (R00268, EC 1.1.1.42). Catalysed by isocitrate dehydrogenase: 140150577. Alternatively: Isocitrate + NADP+ <=> 2-Oxoglutarate + CO2 + NADPH + H+ (R00267, EC 1.1.1.42). Catalysed by isocitrate dehydrogenase: 140150577.

[Citrate cycle (TCA cycle, Krebs cycle) (module M00009, partly present)]
1. Acetyl-CoA + Oxaloacetate <=> Citrate. Reaction R00351 (140150495), as in step 1 of module M00010.
2. Citrate <=> Isocitrate. Reaction R01325 then R01900 or R01324.
3. Isocitrate => 2-Oxoglutarate. Reaction R01899 (140150577), as in step 3 of module M00010. Then: Reaction R00268 (140150577), as in step 3 of module M00010. Alternatively: Reaction R00267 (140150577), as in step 3 of module M00010.
4. 2-Oxoglutarate + Enzyme N6-(lipoyl)lysine => [Dihydrolipoyllysine-residue succinyltransferase] S-succinyldihydrolipoyllysine. 2-Oxoglutarate + Thiamin diphosphate <=> 3-Carboxy-1-hydroxypropyl-ThPP + CO2 (R00621, EC 1.2.4.2). Catalysed by 2-oxoglutarate dehydrogenase E1 component: 140171145. Then: 3-Carboxy-1-hydroxypropyl-ThPP + Enzyme N6-(lipoyl)lysine <=> [Dihydrolipoyllysine-residue succinyltransferase] S-succinyldihydrolipoyllysine + Thiamin diphosphate (R03316, EC 1.2.4.2). Catalysed by 2-oxoglutarate dehydrogenase E1 component: 140171145. Alternatively: 2-Oxoglutarate + Enzyme N6-(lipoyl)lysine <=> [Dihydrolipoyllysine-residue succinyltransferase] S-succinyldihydrolipoyllysine + CO2 (R01700, EC 1.2.4.2). Catalysed by 2-oxoglutarate dehydrogenase E1 component: 140171145.
5. [Dihydrolipoyllysine-residue succinyltransferase] S-succinyldihydrolipoyllysine <=> Succinyl-CoA + Enzyme N6-(dihydrolipoyl)lysine. Succinyl-CoA + Enzyme N6-(dihydrolipoyl)lysine <=> CoA + [Dihydrolipoyllysine-residue succinyltransferase] S-succinyldihydrolipoyllysine (R02570, EC 2.3.1.61). Catalysed by 2-oxoglutarate dehydrogenase E2 component (dihydrolipoamide succinyltransferase): 140153087.
6. Enzyme N6-(dihydrolipoyl)lysine <=> Enzyme N6-(lipoyl)lysine. Enzyme N6-(dihydrolipoyl)lysine + NAD+ <=> Enzyme N6-(lipoyl)lysine + NADH + H+ (R07618, EC 1.8.1.4). Catalysed by dihydrolipoyl dehydrogenase: 140148441.
7. Succinyl-CoA <=> Succinate. GTP + Succinate + CoA <=> GDP + Orthophosphate + Succinyl-CoA (R00432, EC 6.2.1.4). Catalysed by succinyl-CoA synthetase alpha subunit: 140147944. Alternatively: ITP + Succinate + CoA <=> IDP + Orthophosphate + Succinyl-CoA (R00727, EC 6.2.1.4). Catalysed by succinyl-CoA synthetase alpha subunit: 140147944.
8. Succinate <=> Fumarate. Quinone + Succinate <=> Hydroquinone + Fumarate (R02164, EC 1.3.5.1). Catalysed by succinate dehydrogenase (ubiquinone) flavoprotein subunit: 140162615; succinate dehydrogenase (ubiquinone) iron-sulfur subunit: 140156728; succinate dehydrogenase (ubiquinone) membrane anchor subunit: 140170192.
9. Fumarate <=> (S)-Malate. (S)-Malate <=> Fumarate + H2O (R01082, EC 4.2.1.2). Catalysed by fumarate hydratase, class I: 140152903; fumarate hydratase, class II: 140146148.
10. (S)-Malate <=> Oxaloacetate. (S)-Malate + NAD+ <=> Oxaloacetate + NADH + H+ (R00342, EC 1.1.1.37). Catalysed by malate dehydrogenase: 140135544.

[Further reactions]
Pyruvate + Thiamin diphosphate => 2-(alpha-Hydroxyethyl)thiamine diphosphate. Pyruvate + Thiamin diphosphate <=> 2-(alpha-Hydroxyethyl)thiamine diphosphate + CO2 (R00014, EC 1.2.4.1). Catalysed by pyruvate dehydrogenase E1 component subunit beta: 140149052.
2-(alpha-Hydroxyethyl)thiamine diphosphate + Enzyme N6-(lipoyl)lysine <=> [Dihydrolipoyllysine-residue acetyltransferase] S-acetyldihydrolipoyllysine + Thiamin diphosphate (R03270, EC 1.2.4.1). Catalysed by pyruvate dehydrogenase E1 component subunit beta: 140149052.
[Dihydrolipoyllysine-residue acetyltransferase] S-acetyldihydrolipoyllysine <=> Acetyl-CoA + Enzyme N6-(dihydrolipoyl)lysine. Acetyl-CoA + Enzyme N6-(dihydrolipoyl)lysine <=> CoA + [Dihydrolipoyllysine-residue acetyltransferase] S-acetyldihydrolipoyllysine (R02569, EC 2.3.1.12). Catalysed by pyruvate dehydrogenase E2 component (dihydrolipoyllysine-residue acetyltransferase): 140148722.
Pyruvate => Oxaloacetate. ATP + Pyruvate + HCO3- <=> ADP + Orthophosphate + Oxaloacetate (R00344, EC 6.4.1.1). Catalysed by pyruvate carboxylase: 140152853.

[Modules complete in this genome]
Citrate cycle, first carbon oxidation, oxaloacetate => 2-oxoglutarate (M00010)
Gluconeogenesis, oxaloacetate => fructose-6P (M00003)
